# Folate biosynthesis - Actinomyces radicidentis
KEGG pathway ard00790
Organism: Actinomyces radicidentis (Prokaryotes > Bacteria > Actinomycetota > Actinomyces)
Genes are placed on KEGG's reference pathway by orthology. The organism may not use every step.
Class: Metabolism > Metabolism of cofactors and vitamins

Tetrahydrofolate biosynthesis, GTP => THF (module M00126, partly present)
(1) GTP => Formamidopyrimidine nucleoside triphosphate. GTP + H2O <=> Formamidopyrimidine nucleoside triphosphate (R00428, EC 3.5.4.16). Catalysed by GTP cyclohydrolase IA: AXF14_06760.
(2) Formamidopyrimidine nucleoside triphosphate => 2,5-Diaminopyrimidine nucleoside triphosphate. Formamidopyrimidine nucleoside triphosphate + H2O <=> 2,5-Diaminopyrimidine nucleoside triphosphate + Formate (R05046, EC 3.5.4.16). Catalysed by GTP cyclohydrolase IA: AXF14_06760.
(3) 2,5-Diaminopyrimidine nucleoside triphosphate <=> 2,5-Diamino-6-(5'-triphosphoryl-3',4'-trihydroxy-2'-oxopentyl)-amino-4-oxopyrimidine (R05048, EC 3.5.4.16). Catalysed by GTP cyclohydrolase IA: AXF14_06760.
(4) 2,5-Diamino-6-(5'-triphosphoryl-3',4'-trihydroxy-2'-oxopentyl)-amino-4-oxopyrimidine => 7,8-Dihydroneopterin 3'-triphosphate. 7,8-Dihydroneopterin 3'-triphosphate + H2O <=> 2,5-Diamino-6-(5'-triphosphoryl-3',4'-trihydroxy-2'-oxopentyl)-amino-4-oxopyrimidine (R04639, EC 3.5.4.16). Catalysed by GTP cyclohydrolase IA: AXF14_06760.
(5) 7,8-Dihydroneopterin 3'-triphosphate => Dihydroneopterin phosphate. Reaction R04638. No gene is listed for this step.
(6) Dihydroneopterin phosphate => 7,8-Dihydroneopterin. Reaction R04621. No gene is listed for this step.
(7) 7,8-Dihydroneopterin => 6-(Hydroxymethyl)-7,8-dihydropterin. Reaction R03504. No gene is listed for this step.
(8) 6-(Hydroxymethyl)-7,8-dihydropterin => 6-Hydroxymethyl-7,8-dihydropterin diphosphate. Reaction R03503. No gene is listed for this step.
(9) From the product of step 7: 6-(Hydroxymethyl)-7,8-dihydropterin => Dihydropteroate. 6-(Hydroxymethyl)-7,8-dihydropterin + 4-Aminobenzoate <=> Dihydropteroate + H2O (R03066, EC 2.5.1.15). Catalysed by dihydropteroate synthase: AXF14_06770.
(10) From the product of step 8: 6-Hydroxymethyl-7,8-dihydropterin diphosphate => Dihydropteroate. 6-Hydroxymethyl-7,8-dihydropterin diphosphate + 4-Aminobenzoate <=> Diphosphate + Dihydropteroate (R03067, EC 2.5.1.15). Catalysed by dihydropteroate synthase: AXF14_06770.
(11) Dihydropteroate => Dihydrofolate. ATP + Dihydropteroate + L-Glutamate <=> ADP + Orthophosphate + Dihydrofolate (R02237, EC 6.3.2.12, 6.3.2.17). Catalysed by dihydrofolate synthase / folylpolyglutamate synthase: AXF14_08565.
(12) Dihydrofolate <=> Tetrahydrofolate. Tetrahydrofolate + NAD+ <=> Dihydrofolate + NADH + H+ (R00936, EC 1.5.1.3). Catalysed by dihydrofolate reductase: AXF14_00475. Alternatively: Tetrahydrofolate + NADP+ <=> Dihydrofolate + NADPH + H+ (R00939, EC 1.5.1.3). Catalysed by dihydrofolate reductase: AXF14_00475.

Molybdenum cofactor biosynthesis, GTP => molybdenum cofactor (module M00880, partly present)
(1) GTP => (8S)-3',8-Cyclo-7,8-dihydroguanosine 5'-triphosphate. GTP + S-Adenosyl-L-methionine + Reduced acceptor <=> (8S)-3',8-Cyclo-7,8-dihydroguanosine 5'-triphosphate + 5'-Deoxyadenosine + L-Methionine + Acceptor (R09394, EC 4.1.99.22). Catalysed by GTP 3',8-cyclase: AXF14_01275.
(2) (8S)-3',8-Cyclo-7,8-dihydroguanosine 5'-triphosphate => Precursor Z. (8S)-3',8-Cyclo-7,8-dihydroguanosine 5'-triphosphate + H2O <=> Precursor Z + Diphosphate (R11372, EC 4.6.1.17). Catalysed by cyclic pyranopterin monophosphate synthase: AXF14_01295.
(3) Precursor Z => Molybdopterin. Precursor Z + 2 Thiocarboxy-[sulfur-carrier protein] <=> Molybdopterin + 2 Sulfur-carrier protein (R09395, EC 2.8.1.12). Catalysed by molybdopterin synthase catalytic subunit: AXF14_01285.
(4) Molybdopterin => Adenylated molybdopterin. Reaction R09726. No gene is listed for this step.
(5) Adenylated molybdopterin => Molybdoenzyme molybdenum cofactor. Adenylated molybdopterin + Molybdate <=> Molybdoenzyme molybdenum cofactor + AMP + H2O (R09735, EC 2.10.1.1). Catalysed by molybdopterin molybdotransferase: AXF14_03090.

Further reactions
- GTP => 2,5-Diamino-6-(5-phospho-D-ribosylamino)pyrimidin-4(3H)-one. GTP + 4 H2O <=> Formate + 2,5-Diamino-6-(5-phospho-D-ribosylamino)pyrimidin-4(3H)-one + 2 Orthophosphate (R00425, EC 3.5.4.25). Catalysed by 3,4-dihydroxy 2-butanone 4-phosphate synthase / GTP cyclohydrolase II: AXF14_12015.
- Dihydrofolate <=> Folate. Dihydrofolate + NAD+ <=> Folate + NADH + H+ (R02235, EC 1.5.1.3). Catalysed by dihydrofolate reductase: AXF14_00475.
- Folate => Tetrahydrofolate. Tetrahydrofolate + 2 NAD+ <=> Folate + 2 NADH + 2 H+ (R00937, EC 1.5.1.3). Catalysed by dihydrofolate reductase: AXF14_00475.
- Tetrahydrofolate <=> THF-L-glutamate. ATP + Tetrahydrofolate + L-Glutamate <=> ADP + Orthophosphate + THF-L-glutamate (R00942, EC 6.3.2.17). Catalysed by dihydrofolate synthase / folylpolyglutamate synthase: AXF14_08565.
- Folate => Tetrahydrofolate. Tetrahydrofolate + 2 NADP+ <=> Folate + 2 NADPH + 2 H+ (R00940, EC 1.5.1.3). Catalysed by dihydrofolate reductase: AXF14_00475.
- Dihydrofolate <=> Folate. Dihydrofolate + NADP+ <=> Folate + NADPH + H+ (R02236, EC 1.5.1.3). Catalysed by dihydrofolate reductase: AXF14_00475.
- 7,8-Dihydrobiopterin => Tetrahydrobiopterin. Tetrahydrobiopterin + NADP+ <=> 7,8-Dihydrobiopterin + NADPH + H+ (R11765, EC 1.5.1.3). Catalysed by dihydrofolate reductase: AXF14_00475.
- 4-Amino-4-deoxychorismate => 4-Aminobenzoate. 4-Amino-4-deoxychorismate <=> 4-Aminobenzoate + Pyruvate (R05553, EC 4.1.3.38). Catalysed by 4-amino-4-deoxychorismate lyase: AXF14_12695.
- THF-polyglutamate <=> THF-polyglutamate. ATP + THF-polyglutamate(n) + L-Glutamate <=> ADP + Orthophosphate + THF-polyglutamate(n+1) (R04241, EC 6.3.2.17). Catalysed by dihydrofolate synthase / folylpolyglutamate synthase: AXF14_08565.
